One subsystem of Path2Models BMID000000142533, a genome-scale metabolic model of Gloeocapsa sp. PCC 7428: 5 reactions and 4 genes.
The model assigns no subsystems; reactions are grouped by the KEGG pathway of their KEGG reaction, so a group may be only a fragment of its pathway. Arrows are two-way because the pipeline did not curate directions.

reaction | equation | compartment | EC | gene rule | PMID
Chloroacetic acid halidohydrolase | H(+) + glycolate + Cl(-) <-> chloroacetate + H2O | intracellular | 3.8.1.10, 3.8.1.2, 3.8.1.3, 3.8.1.9 | Glo7428_3075 | -
trans-3-Chloro-2-propene-1-ol:NAD+ oxidoreductase | H(+) + NADH(2-) + trans-3-Chloroallyl aldehyde <-> 3-chloroprop-2-en-1-ol + NAD(+) | intracellular | 1.1.1.1 | Glo7428_2044 or Glo7428_2153 | -
cis-3-chloro-2-propene-1-ol:NAD+ oxidoreductase | H(+) + NADH(2-) + cis-3-Chloroallyl aldehyde <-> cis-3-chloroprop-2-en-1-ol + NAD(+) | intracellular | 1.1.1.1 | Glo7428_2044 or Glo7428_2153 | -
toluene dioxygenase | 4 H(+) + 3 Cl(-) + glyoxylate + NAD(+) <-> H(+) + NADH(2-) + trichloroethene + H2O + dioxygen | intracellular | 1.14.12.11 | Glo7428_2182 | -
toluene dioxygenase | 5 H(+) + 2 formate + 3 Cl(-) + NAD(+) <-> H(+) + NADH(2-) + trichloroethene + 2 H2O + dioxygen | intracellular | 1.14.12.11 | Glo7428_2182 | -

Genes: Glo7428_3075, Glo7428_2044, Glo7428_2153, Glo7428_2182

Subsystem: Chloroalkane and chloroalkene degradation